Thiamine metabolism in Corynebacterium pseudokroppenstedtii
Subsystem of 2804917.10 (emmamglass/ProbioticsAndWomensHealth), a genome-scale metabolic model of Corynebacterium pseudokroppenstedtii. It holds 7 reactions and 7 genes.
The model file names no subsystems; reactions are grouped by the subsystem or pathway that their identifiers have in BiGG, VMH, KEGG or MetaCyc, so a group may be only a fragment of its pathway.
Identifiers like ckp:ckrop_1717 are KEGG genes, often of other species, which seem to stand in for this genome's matching genes.

1. glycine oxidase (rxn07295_c), EC 1.4.3.19
   Glycine → Iminoglycine + 2 H+  (cytosol)
   Genes: ckp:ckrop_1717 or svi:Svir_34650

2. Hydroxymethylpyrimidine Kinase (Phosphorylating) (rxn28046_c), EC 2.7.1.49
   Toxopyrimidine + ATP ⇌ ADP + H+ + 4-Amino-5-phosphomethyl-2-methylpyrimidine  (cytosol)
   Genes: ckp:ckrop_1703

3. Hydroxymethylpyrimidine Phosphokinase (rxn28109_c), EC 2.7.4.7
   4-Amino-5-phosphomethyl-2-methylpyrimidine + ATP ⇌ ADP + 4-Amino-2-methyl-5-diphosphomethylpyrimidine  (cytosol)
   Genes: ckp:ckrop_1703

4. Tmp-Ppase (rxn29006_c), EC 2.5.1.3
   4-Methyl-5--2-phosphoethyl-thiazole + 4-Amino-2-methyl-5-diphosphomethylpyrimidine + H+ ⇌ Thiamine phosphate + PPi  (cytosol)
   Genes: ckp:ckrop_1710

5. ATP:thiamin-phosphate phosphotransferase (rxn38718_c), EC 2.7.4.16
   ATP + Thiamine phosphate → TPP + ADP  (cytosol)
   Genes: ckp:ckrop_1206

6. Thiamin Diphosphate Phosphohydrolase (rxn31790_c), EC 3.6.1.15
   H2O + TPP ⇌ Phosphate + H+ + Thiamine phosphate  (cytosol)
   Genes: ckp:ckrop_1493 or psuu:Psuf_007680

7. Rxnqt-4191.D (rxn33098_c), EC 3.1.3.-, 3.1.3.100, 3.1.3.2
   H2O + Thiamine phosphate → Thiamin + Phosphate + H+  (cytosol)
   Genes: ckp:ckrop_1493 or psuu:Psuf_007680